Regulon: Vradi11g11070 targets
Species: Vigna radiata
Database: PlantRegMap
Method: promoter motif matches that lie in conserved elements or pass the FunTFBS conservation filter

Targets with a functional binding site (FunTFBS) (34):
Vradi0007s01070, Vradi0048s00100, Vradi0183s00010, Vradi01g02630, Vradi01g04850, Vradi01g09670, Vradi01g09820, Vradi0223s00180, Vradi02g14260, Vradi0315s00130, Vradi0328s00020, Vradi0350s00040, Vradi03g02030, Vradi03g06470, Vradi03g09740, Vradi0421s00010, Vradi05g14290, Vradi05g15620, Vradi05g19290, Vradi06g00290, Vradi06g01140, Vradi06g15410, Vradi07g01950, Vradi07g19360, Vradi07g19470,
Vradi07g29490, Vradi08g11020, Vradi08g12140, Vradi08g17200, Vradi08g19260, Vradi09g07870, Vradi10g05490, Vradi11g01590, Vradi11g05940

Targets with a motif in a conserved element (95):
Vradi0048s00110, Vradi0083s00070, Vradi0083s01320, Vradi0111s00050, Vradi0111s00200, Vradi0153s00350, Vradi0153s00420, Vradi0161s00340, Vradi0183s00020, Vradi0194s00110, Vradi0198s00230, Vradi01g00640, Vradi01g02190, Vradi01g05450, Vradi01g13230, Vradi01g13740, Vradi01g13750, Vradi0262s00020, Vradi02g00550, Vradi02g06230, Vradi02g06450, Vradi02g06910, Vradi02g07250, Vradi02g08130, Vradi02g10880,
Vradi02g14210, Vradi02g14350, Vradi0373s00020, Vradi0383s00020, Vradi03g00420, Vradi03g01110, Vradi03g01640, Vradi0425s00060, Vradi04g01910, Vradi04g04700, Vradi04g08020, Vradi05g01260, Vradi05g07860, Vradi05g08210, Vradi05g08660, Vradi05g09670, Vradi05g12710, Vradi05g17450, Vradi05g19250, Vradi05g20860, Vradi06g02960, Vradi06g03790, Vradi06g04750, Vradi06g05300, Vradi06g05480,
Vradi06g06490, Vradi06g13110, Vradi06g15300, Vradi06g15470, Vradi07g02810, Vradi07g09520, Vradi07g10450, Vradi07g16790, Vradi07g21050, Vradi07g22750, Vradi07g23290, Vradi07g24150, Vradi07g24450, Vradi07g27090, Vradi08g12290, Vradi08g13090, Vradi08g13150, Vradi08g14940, Vradi08g15590, Vradi08g16330, Vradi08g18910, Vradi08g19030, Vradi08g21350, Vradi08g23170, Vradi09g01780,
Vradi09g02210, Vradi09g02270, Vradi09g02730, Vradi09g05970, Vradi10g01250, Vradi10g05700, Vradi10g06330, Vradi10g07730, Vradi10g11360, Vradi10g11590, Vradi10g12590, Vradi11g02110, Vradi11g02260, Vradi11g03620, Vradi11g03640, Vradi11g05130, Vradi11g05500, Vradi11g05620, Vradi11g05860, Vradi11g06650
